One subsystem of ecModel (Yeast-Species-GEMs, ec_Zygosaccharomyces_rouxii_GEM), a genome-scale metabolic model of Zygosaccharomyces rouxii: 16 reactions and 1 gene.

1. PI 4-P 5-kinase (1-16:0, 2-16:1), nucleus, EC 2.7.1.68
   ATP + 1-phosphatidyl-1D-myo-inositol 4-phosphate (1-16:0, 2-16:1) => ADP + H+ + 1-phosphatidyl-1D-myo-inositol 4,5-bisphosphate (1-16:0, 2-16:1)  (nucleus)
   Genes: C5DT20_ZYGRC

2. PI 4-P 5-kinase (1-16:1, 2-16:1), nucleus, EC 2.7.1.68
   ATP + 1-phosphatidyl-1D-myo-inositol 4-phosphate (1-16:1, 2-16:1) => ADP + H+ + 1-phosphatidyl-1D-myo-inositol 4,5-bisphosphate (1-16:1, 2-16:1)  (nucleus)
   Genes: C5DT20_ZYGRC

3. PI 4-P 5-kinase (1-18:0, 2-16:1), nucleus, EC 2.7.1.68
   ATP + 1-phosphatidyl-1D-myo-inositol 4-phosphate (1-18:0, 2-16:1) => ADP + H+ + 1-phosphatidyl-1D-myo-inositol 4,5-bisphosphate (1-18:0, 2-16:1)  (nucleus)
   Genes: C5DT20_ZYGRC

4. PI 4-P 5-kinase (1-18:1, 2-16:1), nucleus, EC 2.7.1.68
   ATP + 1-phosphatidyl-1D-myo-inositol 4-phosphate (1-18:1, 2-16:1) => ADP + H+ + 1-phosphatidyl-1D-myo-inositol 4,5-bisphosphate (1-18:1, 2-16:1)  (nucleus)
   Genes: C5DT20_ZYGRC

5. PI 4-P 5-kinase (1-16:0, 2-18:1), nucleus, EC 2.7.1.68
   ATP + 1-phosphatidyl-1D-myo-inositol 4-phosphate (1-16:0, 2-18:1) => ADP + H+ + 1-phosphatidyl-1D-myo-inositol 4,5-bisphosphate (1-16:0, 2-18:1)  (nucleus)
   Genes: C5DT20_ZYGRC

6. PI 4-P 5-kinase (1-16:1, 2-18:1), nucleus, EC 2.7.1.68
   ATP + 1-phosphatidyl-1D-myo-inositol 4-phosphate (1-16:1, 2-18:1) => ADP + H+ + 1-phosphatidyl-1D-myo-inositol 4,5-bisphosphate (1-16:1, 2-18:1)  (nucleus)
   Genes: C5DT20_ZYGRC

7. PI 4-P 5-kinase (1-18:0, 2-18:1), nucleus, EC 2.7.1.68
   ATP + 1-phosphatidyl-1D-myo-inositol 4-phosphate (1-18:0, 2-18:1) => ADP + H+ + 1-phosphatidyl-1D-myo-inositol 4,5-bisphosphate (1-18:0, 2-18:1)  (nucleus)
   Genes: C5DT20_ZYGRC

8. PI 4-P 5-kinase (1-18:1, 2-18:1), nucleus, EC 2.7.1.68
   ATP + 1-phosphatidyl-1D-myo-inositol 4-phosphate (1-18:1, 2-18:1) => ADP + H+ + 1-phosphatidyl-1D-myo-inositol 4,5-bisphosphate (1-18:1, 2-18:1)  (nucleus)
   Genes: C5DT20_ZYGRC

9. PI 4-P 5-kinase (1-16:0, 2-16:1), cell envelope, EC 2.7.1.68
   ATP + 1-phosphatidyl-1D-myo-inositol 4-phosphate (1-16:0, 2-16:1) => H+ + ADP + 1-phosphatidyl-1D-myo-inositol 4,5-bisphosphate (1-16:0, 2-16:1)  (cell envelope)
   Genes: C5DT20_ZYGRC

10. PI 4-P 5-kinase (1-16:1, 2-16:1), cell envelope, EC 2.7.1.68
   ATP + 1-phosphatidyl-1D-myo-inositol 4-phosphate (1-16:1, 2-16:1) => H+ + ADP + 1-phosphatidyl-1D-myo-inositol 4,5-bisphosphate (1-16:1, 2-16:1)  (cell envelope)
   Genes: C5DT20_ZYGRC

11. PI 4-P 5-kinase (1-18:0, 2-16:1), cell envelope, EC 2.7.1.68
   ATP + 1-phosphatidyl-1D-myo-inositol 4-phosphate (1-18:0, 2-16:1) => H+ + ADP + 1-phosphatidyl-1D-myo-inositol 4,5-bisphosphate (1-18:0, 2-16:1)  (cell envelope)
   Genes: C5DT20_ZYGRC

12. PI 4-P 5-kinase (1-18:1, 2-16:1), cell envelope, EC 2.7.1.68
   ATP + 1-phosphatidyl-1D-myo-inositol 4-phosphate (1-18:1, 2-16:1) => H+ + ADP + 1-phosphatidyl-1D-myo-inositol 4,5-bisphosphate (1-18:1, 2-16:1)  (cell envelope)
   Genes: C5DT20_ZYGRC

13. PI 4-P 5-kinase (1-16:0, 2-18:1), cell envelope, EC 2.7.1.68
   ATP + 1-phosphatidyl-1D-myo-inositol 4-phosphate (1-16:0, 2-18:1) => H+ + ADP + 1-phosphatidyl-1D-myo-inositol 4,5-bisphosphate (1-16:0, 2-18:1)  (cell envelope)
   Genes: C5DT20_ZYGRC

14. PI 4-P 5-kinase (1-16:1, 2-18:1), cell envelope, EC 2.7.1.68
   ATP + 1-phosphatidyl-1D-myo-inositol 4-phosphate (1-16:1, 2-18:1) => H+ + ADP + 1-phosphatidyl-1D-myo-inositol 4,5-bisphosphate (1-16:1, 2-18:1)  (cell envelope)
   Genes: C5DT20_ZYGRC

15. PI 4-P 5-kinase (1-18:0, 2-18:1), cell envelope, EC 2.7.1.68
   ATP + 1-phosphatidyl-1D-myo-inositol 4-phosphate (1-18:0, 2-18:1) => H+ + ADP + 1-phosphatidyl-1D-myo-inositol 4,5-bisphosphate (1-18:0, 2-18:1)  (cell envelope)
   Genes: C5DT20_ZYGRC

16. PI 4-P 5-kinase (1-18:1, 2-18:1), cell envelope, EC 2.7.1.68
   ATP + 1-phosphatidyl-1D-myo-inositol 4-phosphate (1-18:1, 2-18:1) => H+ + ADP + 1-phosphatidyl-1D-myo-inositol 4,5-bisphosphate (1-18:1, 2-18:1)  (cell envelope)
   Genes: C5DT20_ZYGRC

Subsystem: Mitophagy - yeast